# Cell wall organisation > cellulose > cellulose synthase complex (CSC) > CSC assembly

Organism: Triticum turgidum
Source: MapMan bin assignment (PLAZA 5.0)

Cell wall organisation > cellulose > cellulose synthase complex (CSC) > CSC assembly > regulatory protein (STELLO) (4):
TRITD1Bv1G143600, TRITD2Bv1G051040, TRITD1Av1G156960, TRITD2Av1G037830

Identifier: 21.1.1.2
Parent bin: Cell wall organisation > cellulose > cellulose synthase complex (CSC)
Child terms with annotated genes: Cell wall organisation > cellulose > cellulose synthase complex (CSC) > CSC assembly > regulatory protein (STELLO) (4)
